D-xylose degradation in Grosmannia clavigera kw1407

Class: Carbohydrate metabolism. Proteins placed by automatic annotation (unreviewed entries).

Other members. Genes: CMQ_1943 (F0XN50)
